PlantSEED subsystem: Plastoquinone biosynthesis

Organism: Sorghum bicolor. PlantSEED functional roles with their genes and reactions; genes were assigned by protein similarity to curated Arabidopsis enzymes.

Aspartate aminotransferase (EC 2.6.1.1)
  genes: Sobic.003G303300, Sobic.003G370800, Sobic.004G104700, Sobic.004G331700, Sobic.009G149400
  2-Oxoglutarate + L-Tyrosine <=> L-Glutamate + p-hydroxyphenylpyruvate
  2-Oxoglutarate + L-Phenylalanine <=> L-Glutamate + Phenylpyruvate
  2-Oxoglutarate + L-Aspartate <=> L-Glutamate + Oxaloacetate
Histidinol-phosphate aminotransferase (EC 2.6.1.9)
  genes: Sobic.004G264900
  2-Oxoglutarate + L-histidinol-phosphate <=> L-Glutamate + imidazole acetol-phosphate
  2-Oxoglutarate + L-Tyrosine <=> L-Glutamate + p-hydroxyphenylpyruvate
Tyrosine aminotransferase (EC 2.6.1.5)
  genes: Sobic.002G041100, Sobic.002G041200, Sobic.003G199900, Sobic.005G114600, Sobic.005G134501, Sobic.005G152000, Sobic.005G152100, Sobic.005G152200, Sobic.005G152800
  2-Oxoglutarate + L-Tyrosine <=> L-Glutamate + p-hydroxyphenylpyruvate
4-hydroxyphenylpyruvate dioxygenase (EC 1.13.11.27)
  genes: Sobic.004G053700
  O2 + p-hydroxyphenylpyruvate => CO2 + Homogentisate
Homogentisate solanesyltransferase (EC 2.5.-)
  genes: Sobic.002G351600
  H+ + Homogentisate + Solanesyl diphosphate => CO2 + PPi + 2-Methyl-6-solanyl-1,4-benzoquinol
2-methyl-6-solanyl-1,4-benzoquinone methyltransferase, eukaryotic type
  genes: Sobic.008G171000, Sobic.008G171300
  S-Adenosyl-L-methionine + 2-Methyl-6-solanyl-1,4-benzoquinol <=> S-Adenosyl-homocysteine + H+ + Plastoquinol-9
Solanesyl diphosphate synthase (EC 2.5.1.85)
  genes: Sobic.007G070000, Sobic.008G088821, Sobic.009G246400, Sobic.010G229400
  Isopentenyldiphosphate + pendp => PPi + all-trans-Hexaprenyl diphosphate
  Isopentenyldiphosphate + Geranylgeranyl diphosphate => PPi + pendp
  Isopentenyldiphosphate + Solanesyl diphosphate => PPi + all trans Decaprenyl diphosphate
  Isopentenyldiphosphate + Farnesylfarnesylgeraniol => PPi + Solanesyl diphosphate
  Isopentenyldiphosphate + Farnesyldiphosphate => PPi + Geranylgeranyl diphosphate
  Isopentenyldiphosphate + all-trans-Heptaprenyl diphosphate => PPi + Farnesylfarnesylgeraniol
  Isopentenyldiphosphate + all-trans-Hexaprenyl diphosphate => PPi + all-trans-Heptaprenyl diphosphate

Class: Cofactors

MetaCyc pathways covered: plastoquinol-9 biosynthesis I; 4-hydroxyphenylpyruvate biosynthesis